Organism: Saccharothrix saharensis. Proteins placed by automatic annotation (unreviewed entries).

Sub-pathway: L-tryptophan from chorismate
Step 1 of 5: anthranilate synthase (EC 4.1.3.27). Genes: trpE (FHX81_6060, A0A543JLJ7)
  chorismate + L-glutamine = anthranilate + pyruvate + L-glutamate + H(+) [RHEA:21732]
Step 2 of 5: anthranilate phosphoribosyltransferase (EC 2.4.2.18). Genes: trpD (FHX81_2680, A0A543JBZ7)
  N-(5-phospho-beta-D-ribosyl)anthranilate + diphosphate = 5-phospho-alpha-D-ribose 1-diphosphate + anthranilate [RHEA:11768]
Step 3 of 5: phosphoribosylanthranilate isomerase (EC 5.3.1.24). Genes: trpF (FHX81_1082, A0A543J7J9)
  N-(5-phospho-beta-D-ribosyl)anthranilate = 1-(2-carboxyphenylamino)-1-deoxy-D-ribulose 5-phosphate [RHEA:21540]
Step 4 of 5: indole-3-glycerol-phosphate synthase (EC 4.1.1.48). Genes: trpC (FHX81_6062, A0A543JLA6)
  1-(2-carboxyphenylamino)-1-deoxy-D-ribulose 5-phosphate + H(+) = (1S,2R)-1-C-(indol-3-yl)glycerol 3-phosphate + CO2 + H2O [RHEA:23476]
Step 5 of 5: tryptophan synthase (EC 4.2.1.20). Genes: trpA (FHX81_0682, A0A543J6E9), trpB (FHX81_0681, A0A543J6F0), trpB (FHX81_6063, A0A543JL86), trpA (FHX81_6064, A0A543JLL4)
  (1S,2R)-1-C-(indol-3-yl)glycerol 3-phosphate + L-serine = D-glyceraldehyde 3-phosphate + L-tryptophan + H2O [RHEA:10532]

Pathway: L-tryptophan biosynthesis (amino-acid biosynthesis) in Saccharothrix saharensis.
